Entner-Doudoroff pathway in Chelatococcus caeni

Class: Carbohydrate metabolism. Proteins placed by automatic annotation (unreviewed entries).

Member: phosphogluconate dehydratase (EC 4.2.1.12). Genes: edd (GGR16_001353, A0A840C1M4)
  6-phospho-D-gluconate = 2-dehydro-3-deoxy-6-phospho-D-gluconate + H2O [RHEA:17277]
